UDP-alpha-D-glucuronate biosynthesis in Haloferax profundi

Class: Nucleotide-sugar biosynthesis. Proteins placed by automatic annotation (unreviewed entries).

Sub-pathway: UDP-alpha-D-glucuronate from UDP-alpha-D-glucose
Step 1 of 1: UDP-glucose 6-dehydrogenase (EC 1.1.1.22). Genes: AUR66_05610 (A0A0W1SWR7)
  UDP-alpha-D-glucose + 2 NAD(+) + H2O = UDP-alpha-D-glucuronate + 2 NADH + 3 H(+) [RHEA:23596]
